Organism: Thellungiella parvula
Source: PlantRegMap (part 2 of 2)
Method: promoter scan with the factor's binding motif, no further support

Genes with the motif in their promoter, continued:
Tp4g18060 Tp4g18070 Tp4g18370 Tp4g18400 Tp4g18500 Tp4g18550 Tp4g18610 Tp4g18620 Tp4g18670 Tp4g18680 Tp4g18950 Tp4g18960 Tp4g19000 Tp4g19180 Tp4g19190 Tp4g19240 Tp4g19300 Tp4g19350 Tp4g19380 Tp4g19410 Tp4g19430 Tp4g19440 Tp4g19540 Tp4g19580 Tp4g19590
Tp4g19620 Tp4g19790 Tp4g19840 Tp4g19860 Tp4g19950 Tp4g19960 Tp4g20000 Tp4g20030 Tp4g20140 Tp4g20170 Tp4g20200 Tp4g20300 Tp4g20350 Tp4g20430 Tp4g20440 Tp4g20510 Tp4g20570 Tp4g20630 Tp4g20690 Tp4g20730 Tp4g20760 Tp4g20940 Tp4g20990 Tp4g21000 Tp4g21020
Tp4g21050 Tp4g21090 Tp4g21120 Tp4g21200 Tp4g21210 Tp4g21250 Tp4g21410 Tp4g21430 Tp4g21480 Tp4g21600 Tp4g21840 Tp4g21860 Tp4g22090 Tp4g22100 Tp4g22120 Tp4g22190 Tp4g22200 Tp4g22260 Tp4g22270 Tp4g22280 Tp4g22430 Tp4g22480 Tp4g22510 Tp4g22590 Tp4g22610
Tp4g22650 Tp4g22770 Tp4g22900 Tp4g22910 Tp4g22950 Tp4g22980 Tp4g22990 Tp4g23060 Tp4g23430 Tp4g23490 Tp4g23570 Tp4g23590 Tp4g23610 Tp4g23710 Tp4g23720 Tp4g23800 Tp4g23840 Tp4g23850 Tp4g23890 Tp4g24080 Tp4g24090 Tp4g24210 Tp4g24410 Tp4g24450 Tp4g24460
Tp4g24810 Tp4g24950 Tp4g25010 Tp4g25140 Tp4g25150 Tp4g25170 Tp4g25200 Tp4g25360 Tp4g25540 Tp4g25610 Tp4g25700 Tp4g25780 Tp4g25910 Tp4g25920 Tp4g25990 Tp4g26000 Tp4g26140 Tp4g26170 Tp4g26260 Tp4g26290 Tp4g26350 Tp4g26360 Tp4g26410 Tp4g26530 Tp4g26600
Tp4g26980 Tp4g27030 Tp4g27040 Tp4g27140 Tp4g27190 Tp4g27200 Tp4g27210 Tp4g27290 Tp4g27380 Tp4g27490 Tp4g27690 Tp4g27750 Tp4g27760 Tp4g27810 Tp4g27820 Tp4g27850 Tp4g27950 Tp4g27970 Tp4g28010 Tp4g28150 Tp4g28230 Tp4g28450 Tp4g28570 Tp4g28580 Tp4g28710
Tp4g28750 Tp4g28820 Tp4g28830 Tp4g29030 Tp4g29060 Tp4g29080 Tp4g29100 Tp4g29180 Tp4g29230 Tp4g29260 Tp4g29280 Tp4g29310 Tp4g29390 Tp4g29410 Tp4g29590 Tp4g29640 Tp4g29650 Tp4g29660 Tp4g29670 Tp4g29690 Tp4g29810 Tp4g29820 Tp5g00020 Tp5g00030 Tp5g00210
Tp5g00270 Tp5g00330 Tp5g00390 Tp5g00420 Tp5g00540 Tp5g00550 Tp5g00580 Tp5g00660 Tp5g00680 Tp5g00710 Tp5g00720 Tp5g00820 Tp5g00890 Tp5g00900 Tp5g01110 Tp5g01220 Tp5g01300 Tp5g01360 Tp5g01390 Tp5g01470 Tp5g01490 Tp5g01600 Tp5g01610 Tp5g01690 Tp5g01700
Tp5g01760 Tp5g01790 Tp5g01850 Tp5g01930 Tp5g01990 Tp5g02060 Tp5g02070 Tp5g02280 Tp5g02340 Tp5g02370 Tp5g02420 Tp5g02430 Tp5g02470 Tp5g02500 Tp5g02510 Tp5g02530 Tp5g02580 Tp5g02700 Tp5g02710 Tp5g02750 Tp5g02780 Tp5g02800 Tp5g02920 Tp5g02940 Tp5g02980
Tp5g03070 Tp5g03080 Tp5g03090 Tp5g03100 Tp5g03140 Tp5g03190 Tp5g03250 Tp5g03260 Tp5g03320 Tp5g03330 Tp5g03340 Tp5g03360 Tp5g03370 Tp5g03520 Tp5g03670 Tp5g03750 Tp5g03780 Tp5g03840 Tp5g03850 Tp5g03890 Tp5g03930 Tp5g03950 Tp5g04060 Tp5g04080 Tp5g04170
Tp5g04180 Tp5g04370 Tp5g04380 Tp5g04670 Tp5g04710 Tp5g04780 Tp5g04830 Tp5g04850 Tp5g04870 Tp5g04880 Tp5g05060 Tp5g05210 Tp5g05270 Tp5g05480 Tp5g05540 Tp5g05550 Tp5g05560 Tp5g05570 Tp5g05590 Tp5g05650 Tp5g05770 Tp5g05780 Tp5g05800 Tp5g05810 Tp5g05820
Tp5g05840 Tp5g05880 Tp5g05900 Tp5g05940 Tp5g06040 Tp5g06080 Tp5g06100 Tp5g06120 Tp5g06170 Tp5g06290 Tp5g06300 Tp5g06330 Tp5g06440 Tp5g06490 Tp5g06530 Tp5g06570 Tp5g06750 Tp5g06870 Tp5g06900 Tp5g06970 Tp5g06990 Tp5g07060 Tp5g07070 Tp5g07080 Tp5g07120
Tp5g07190 Tp5g07200 Tp5g07400 Tp5g07470 Tp5g07500 Tp5g07540 Tp5g07550 Tp5g07660 Tp5g07780 Tp5g07790 Tp5g07800 Tp5g07940 Tp5g08020 Tp5g08060 Tp5g08100 Tp5g08180 Tp5g08280 Tp5g08290 Tp5g08360 Tp5g08400 Tp5g08410 Tp5g08440 Tp5g08480 Tp5g08490 Tp5g08660
Tp5g08670 Tp5g08760 Tp5g08770 Tp5g08790 Tp5g08840 Tp5g08880 Tp5g08890 Tp5g08930 Tp5g08950 Tp5g09060 Tp5g09070 Tp5g09140 Tp5g09150 Tp5g09160 Tp5g09210 Tp5g09510 Tp5g09650 Tp5g09680 Tp5g09700 Tp5g09750 Tp5g09920 Tp5g09940 Tp5g09960 Tp5g09990 Tp5g10020
Tp5g10100 Tp5g10140 Tp5g10390 Tp5g10400 Tp5g10460 Tp5g10500 Tp5g10560 Tp5g10570 Tp5g10640 Tp5g10650 Tp5g10670 Tp5g10690 Tp5g10730 Tp5g10770 Tp5g10830 Tp5g10850 Tp5g10920 Tp5g10960 Tp5g11060 Tp5g11070 Tp5g11110 Tp5g11130 Tp5g11370 Tp5g11390 Tp5g11410
Tp5g11560 Tp5g11760 Tp5g11930 Tp5g12040 Tp5g12070 Tp5g12190 Tp5g12220 Tp5g12250 Tp5g12410 Tp5g12430 Tp5g12450 Tp5g12510 Tp5g12680 Tp5g12820 Tp5g12890 Tp5g12900 Tp5g12990 Tp5g13010 Tp5g13070 Tp5g13310 Tp5g13340 Tp5g13390 Tp5g13450 Tp5g13560 Tp5g13590
Tp5g13720 Tp5g13880 Tp5g13990 Tp5g14000 Tp5g14020 Tp5g14110 Tp5g14150 Tp5g14160 Tp5g14190 Tp5g14270 Tp5g14280 Tp5g14310 Tp5g14330 Tp5g14420 Tp5g14430 Tp5g14500 Tp5g14610 Tp5g14640 Tp5g14690 Tp5g14700 Tp5g14900 Tp5g14910 Tp5g15240 Tp5g15410 Tp5g15550
Tp5g15590 Tp5g15750 Tp5g15790 Tp5g16000 Tp5g16120 Tp5g16130 Tp5g16180 Tp5g16250 Tp5g16280 Tp5g16290 Tp5g16350 Tp5g16440 Tp5g16450 Tp5g16560 Tp5g16610 Tp5g16620 Tp5g16750 Tp5g16820 Tp5g16880 Tp5g16970 Tp5g17110 Tp5g17220 Tp5g17230 Tp5g17300 Tp5g17310
Tp5g17440 Tp5g17520 Tp5g17880 Tp5g18070 Tp5g18210 Tp5g18450 Tp5g18870 Tp5g19240 Tp5g19380 Tp5g19570 Tp5g19590 Tp5g19610 Tp5g19730 Tp5g19750 Tp5g19910 Tp5g19930 Tp5g19950 Tp5g20330 Tp5g20840 Tp5g20920 Tp5g20990 Tp5g21020 Tp5g21030 Tp5g21150 Tp5g21300
Tp5g21340 Tp5g21500 Tp5g21520 Tp5g21560 Tp5g21640 Tp5g21680 Tp5g21690 Tp5g21710 Tp5g21720 Tp5g21810 Tp5g22030 Tp5g22090 Tp5g22100 Tp5g22240 Tp5g22250 Tp5g22260 Tp5g22270 Tp5g22290 Tp5g22510 Tp5g22530 Tp5g22580 Tp5g22620 Tp5g22650 Tp5g22740 Tp5g23010
Tp5g23020 Tp5g23060 Tp5g23080 Tp5g23100 Tp5g23160 Tp5g23170 Tp5g23190 Tp5g23210 Tp5g23240 Tp5g23470 Tp5g23540 Tp5g23580 Tp5g23620 Tp5g23640 Tp5g23810 Tp5g23820 Tp5g23840 Tp5g24060 Tp5g24120 Tp5g24130 Tp5g24140 Tp5g24230 Tp5g24300 Tp5g24360 Tp5g24370
Tp5g24380 Tp5g24430 Tp5g24440 Tp5g24460 Tp5g24550 Tp5g24650 Tp5g24680 Tp5g24730 Tp5g24830 Tp5g24860 Tp5g24910 Tp5g24970 Tp5g25180 Tp5g25340 Tp5g25370 Tp5g25390 Tp5g25570 Tp5g25590 Tp5g25610 Tp5g25640 Tp5g25670 Tp5g25700 Tp5g25730 Tp5g25850 Tp5g25860
Tp5g25880 Tp5g25910 Tp5g25920 Tp5g25950 Tp5g25990 Tp5g26170 Tp5g26280 Tp5g26320 Tp5g26440 Tp5g26460 Tp5g26470 Tp5g26630 Tp5g26650 Tp5g26670 Tp5g26740 Tp5g26780 Tp5g26790 Tp5g26830 Tp5g26920 Tp5g26960 Tp5g27030 Tp5g27230 Tp5g27250 Tp5g27280 Tp5g27340
Tp5g27470 Tp5g27570 Tp5g27580 Tp5g27600 Tp5g27700 Tp5g27720 Tp5g27740 Tp5g27940 Tp5g27970 Tp5g28040 Tp5g28090 Tp5g28160 Tp5g28170 Tp5g28210 Tp5g28280 Tp5g28370 Tp5g28460 Tp5g28490 Tp5g28510 Tp5g28520 Tp5g28640 Tp5g28730 Tp5g28750 Tp5g28780 Tp5g28790
Tp5g28810 Tp5g28840 Tp5g28880 Tp5g28950 Tp5g29030 Tp5g29190 Tp5g29370 Tp5g29440 Tp5g29480 Tp5g29490 Tp5g29520 Tp5g29640 Tp5g29650 Tp5g29820 Tp5g29880 Tp5g29890 Tp5g29970 Tp5g29990 Tp5g30050 Tp5g30080 Tp5g30090 Tp5g30150 Tp5g30160 Tp5g30170 Tp5g30210
Tp5g30260 Tp5g30360 Tp5g30460 Tp5g30480 Tp5g30490 Tp5g30520 Tp5g30540 Tp5g30650 Tp5g30860 Tp5g30890 Tp5g30980 Tp5g31070 Tp5g31260 Tp5g31270 Tp5g31440 Tp5g31450 Tp5g31490 Tp5g31510 Tp5g31670 Tp5g31680 Tp5g31690 Tp5g31820 Tp5g31830 Tp5g31970 Tp5g31980
Tp5g32010 Tp5g32020 Tp5g32070 Tp5g32200 Tp5g32230 Tp5g32290 Tp5g32450 Tp5g32460 Tp5g32500 Tp5g32510 Tp5g32630 Tp5g32660 Tp5g32740 Tp5g32790 Tp5g32820 Tp5g32850 Tp5g32860 Tp5g32880 Tp5g32890 Tp5g32980 Tp5g33010 Tp5g33060 Tp5g33090 Tp5g33100 Tp5g33270
Tp5g33350 Tp5g33370 Tp5g33400 Tp5g33640 Tp5g33650 Tp5g33680 Tp5g33700 Tp5g33950 Tp5g34010 Tp5g34090 Tp5g34220 Tp5g34350 Tp5g34440 Tp5g34560 Tp5g34660 Tp5g34720 Tp5g34770 Tp5g34800 Tp5g34990 Tp5g35000 Tp5g35070 Tp5g35110 Tp5g35160 Tp5g35310 Tp5g35390
Tp5g35460 Tp5g35530 Tp5g35630 Tp5g35730 Tp5g35780 Tp5g35830 Tp5g35920 Tp5g36020 Tp6g00070 Tp6g00160 Tp6g00390 Tp6g00410 Tp6g00460 Tp6g00480 Tp6g00520 Tp6g00560 Tp6g00710 Tp6g00750 Tp6g00790 Tp6g00810 Tp6g00820 Tp6g00850 Tp6g00930 Tp6g00960 Tp6g01140
Tp6g01150 Tp6g01160 Tp6g01170 Tp6g01320 Tp6g01350 Tp6g01390 Tp6g01400 Tp6g01410 Tp6g01450 Tp6g01460 Tp6g01610 Tp6g01620 Tp6g01790 Tp6g01840 Tp6g01900 Tp6g01940 Tp6g01950 Tp6g01990 Tp6g02170 Tp6g02180 Tp6g02360 Tp6g02370 Tp6g02380 Tp6g02410 Tp6g02490
Tp6g02670 Tp6g02820 Tp6g02960 Tp6g03060 Tp6g03090 Tp6g03300 Tp6g03350 Tp6g03550 Tp6g03560 Tp6g03670 Tp6g03680 Tp6g03720 Tp6g03900 Tp6g03910 Tp6g03920 Tp6g04140 Tp6g04180 Tp6g04230 Tp6g04570 Tp6g04720 Tp6g04800 Tp6g04810 Tp6g04870 Tp6g04920 Tp6g04940
Tp6g04980 Tp6g05130 Tp6g05240 Tp6g05290 Tp6g05360 Tp6g05480 Tp6g05520 Tp6g05600 Tp6g05660 Tp6g05690 Tp6g05790 Tp6g06120 Tp6g06190 Tp6g06300 Tp6g06340 Tp6g06360 Tp6g06370 Tp6g06450 Tp6g06500 Tp6g06530 Tp6g06640 Tp6g06650 Tp6g06760 Tp6g06830 Tp6g06840
Tp6g06970 Tp6g07010 Tp6g07040 Tp6g07100 Tp6g07110 Tp6g07270 Tp6g07300 Tp6g07360 Tp6g07380 Tp6g07560 Tp6g07590 Tp6g07690 Tp6g07700 Tp6g07740 Tp6g08030 Tp6g08040 Tp6g08150 Tp6g08460 Tp6g08650 Tp6g08780 Tp6g08790 Tp6g08810 Tp6g08900 Tp6g08970 Tp6g09010
Tp6g09370 Tp6g09550 Tp6g09600 Tp6g09810 Tp6g10350 Tp6g10380 Tp6g10790 Tp6g10880 Tp6g11000 Tp6g11150 Tp6g11200 Tp6g11490 Tp6g11600 Tp6g11640 Tp6g11830 Tp6g12050 Tp6g12210 Tp6g12270 Tp6g12330 Tp6g12350 Tp6g12410 Tp6g12640 Tp6g12700 Tp6g12880 Tp6g12910
Tp6g12970 Tp6g12990 Tp6g13010 Tp6g13070 Tp6g13080 Tp6g13300 Tp6g13310 Tp6g13380 Tp6g13460 Tp6g13550 Tp6g13610 Tp6g13630 Tp6g13640 Tp6g13810 Tp6g13830 Tp6g14070 Tp6g14080 Tp6g14210 Tp6g14320 Tp6g14350 Tp6g14450 Tp6g14460 Tp6g14520 Tp6g14560 Tp6g14580
Tp6g14650 Tp6g14660 Tp6g14670 Tp6g14750 Tp6g14770 Tp6g14850 Tp6g14870 Tp6g14880 Tp6g14900 Tp6g14940 Tp6g14960 Tp6g14980 Tp6g15000 Tp6g15030 Tp6g15040 Tp6g15100 Tp6g15210 Tp6g15240 Tp6g15250 Tp6g15340 Tp6g15380 Tp6g15430 Tp6g15450 Tp6g15460 Tp6g15500
Tp6g15550 Tp6g15580 Tp6g15600 Tp6g15640 Tp6g15670 Tp6g15700 Tp6g15820 Tp6g15910 Tp6g16000 Tp6g16130 Tp6g16290 Tp6g16300 Tp6g16320 Tp6g16400 Tp6g16440 Tp6g16480 Tp6g16500 Tp6g16550 Tp6g16720 Tp6g16830 Tp6g16880 Tp6g16980 Tp6g17010 Tp6g17170 Tp6g17190
Tp6g17310 Tp6g17340 Tp6g17360 Tp6g17690 Tp6g17700 Tp6g17730 Tp6g17740 Tp6g17850 Tp6g17920 Tp6g17930 Tp6g18020 Tp6g18150 Tp6g18180 Tp6g18240 Tp6g18300 Tp6g18410 Tp6g18460 Tp6g18500 Tp6g18530 Tp6g18550 Tp6g18570 Tp6g18590 Tp6g18630 Tp6g18650 Tp6g18740
Tp6g18820 Tp6g18830 Tp6g19010 Tp6g19020 Tp6g19060 Tp6g19080 Tp6g19100 Tp6g19190 Tp6g19250 Tp6g19280 Tp6g19290 Tp6g19300 Tp6g19310 Tp6g19400 Tp6g19500 Tp6g19580 Tp6g19590 Tp6g19760 Tp6g19880 Tp6g19890 Tp6g20090 Tp6g20240 Tp6g20420 Tp6g20490 Tp6g20710
Tp6g20770 Tp6g20810 Tp6g20980 Tp6g21000 Tp6g21080 Tp6g21110 Tp6g21190 Tp6g21240 Tp6g21280 Tp6g21410 Tp6g21420 Tp6g21470 Tp6g21510 Tp6g21530 Tp6g21570 Tp6g21600 Tp6g21640 Tp6g21770 Tp6g21950 Tp6g22000 Tp6g22060 Tp6g22150 Tp6g22160 Tp6g22260 Tp6g22330
Tp6g22380 Tp6g22470 Tp6g22550 Tp6g22600 Tp6g22640 Tp6g22660 Tp6g22680 Tp6g22800 Tp6g22840 Tp6g22850 Tp6g22870 Tp6g22940 Tp6g22960 Tp6g23110 Tp6g23160 Tp6g23190 Tp6g23200 Tp6g23210 Tp6g23260 Tp6g23270 Tp6g23300 Tp6g23360 Tp6g23430 Tp6g23540 Tp6g23560
Tp6g23570 Tp6g23600 Tp6g23680 Tp6g23690 Tp6g23700 Tp6g24100 Tp6g24130 Tp6g24140 Tp6g24190 Tp6g24250 Tp6g24270 Tp6g24390 Tp6g24760 Tp6g24770 Tp6g24790 Tp6g24810 Tp6g24920 Tp6g24950 Tp6g24960 Tp6g24970 Tp6g25030 Tp6g25170 Tp6g25210 Tp6g25230 Tp6g25300
Tp6g25310 Tp6g25360 Tp6g25390 Tp6g25530 Tp6g25540 Tp6g25670 Tp6g25740 Tp6g25780 Tp6g25860 Tp6g25920 Tp6g25960 Tp6g26020 Tp6g26040 Tp6g26080 Tp6g26220 Tp6g26290 Tp6g26360 Tp6g26370 Tp6g26450 Tp6g26490 Tp6g26530 Tp6g26580 Tp6g26650 Tp6g26670 Tp6g26820
Tp6g27060 Tp6g27120 Tp6g27130 Tp6g27240 Tp6g27370 Tp6g27500 Tp6g27530 Tp6g27570 Tp6g27610 Tp6g27620 Tp6g27630 Tp6g27680 Tp6g27820 Tp6g27850 Tp6g27860 Tp6g27880 Tp6g27920 Tp6g27960 Tp6g27990 Tp6g28230 Tp6g28300 Tp6g28310 Tp6g28320 Tp6g28410 Tp6g28480
Tp6g28490 Tp6g28500 Tp6g28530 Tp6g28630 Tp6g28640 Tp6g28710 Tp6g28730 Tp6g28870 Tp6g28900 Tp6g28980 Tp6g29000 Tp6g29020 Tp6g29080 Tp6g29200 Tp6g29380 Tp6g29420 Tp6g29500 Tp6g29660 Tp6g29770 Tp6g29810 Tp6g30070 Tp6g30220 Tp6g30230 Tp6g30270 Tp6g30300
Tp6g30310 Tp6g30340 Tp6g30370 Tp6g30430 Tp6g30520 Tp6g30620 Tp6g30770 Tp6g30820 Tp6g30860 Tp6g30870 Tp6g30970 Tp6g31010 Tp6g31080 Tp6g31110 Tp6g31190 Tp6g31240 Tp6g31270 Tp6g31470 Tp6g31480 Tp6g31630 Tp6g31760 Tp6g31800 Tp6g31810 Tp6g31850 Tp6g31890
Tp6g32030 Tp6g32040 Tp6g32110 Tp6g32160 Tp6g32180 Tp6g32270 Tp6g32290 Tp6g32320 Tp6g32400 Tp6g32480 Tp6g32600 Tp6g32640 Tp6g32670 Tp6g32710 Tp6g32810 Tp6g32850 Tp6g32910 Tp6g32920 Tp6g32980 Tp6g33010 Tp6g33080 Tp6g33150 Tp6g33200 Tp6g33210 Tp6g33240
Tp6g33250 Tp6g33300 Tp6g33320 Tp6g33330 Tp6g33340 Tp6g33390 Tp6g33560 Tp6g33580 Tp6g33680 Tp6g33740 Tp6g33900 Tp6g33920 Tp6g33990 Tp6g34020 Tp6g34070 Tp6g34170 Tp6g34180 Tp6g34200 Tp6g34250 Tp6g34260 Tp6g34380 Tp6g34500 Tp6g34510 Tp6g34720 Tp6g34730
Tp6g34750 Tp6g34840 Tp6g34910 Tp6g34920 Tp6g35020 Tp6g35040 Tp6g35150 Tp6g35160 Tp6g35220 Tp6g35240 Tp6g35260 Tp6g35410 Tp6g35590 Tp6g35640 Tp6g35710 Tp6g35860 Tp6g35890 Tp6g35940 Tp6g35960 Tp6g36080 Tp6g36090 Tp6g36150 Tp6g36190 Tp6g36280 Tp6g36380
Tp6g36420 Tp6g36430 Tp6g36480 Tp6g36490 Tp6g36540 Tp6g36610 Tp6g36790 Tp6g36970 Tp6g37050 Tp6g37250 Tp6g37310 Tp6g37320 Tp6g37330 Tp6g37590 Tp6g37600 Tp6g37640 Tp6g37660 Tp6g37750 Tp6g37810 Tp6g37890 Tp6g37980 Tp6g38100 Tp6g38110 Tp6g38140 Tp6g38160
Tp6g38190 Tp6g38300 Tp6g38310 Tp6g38320 Tp6g38330 Tp6g38350 Tp6g38500 Tp6g38510 Tp6g38530 Tp6g38570 Tp6g38580 Tp6g38590 Tp6g38660 Tp6g38690 Tp6g38900 Tp6g38920 Tp6g39010 Tp6g39160 Tp6g39280 Tp6g39310 Tp6g39520 Tp6g39590 Tp6g39630 Tp6g39660 Tp6g39670
Tp6g39700 Tp6g39710 Tp6g39750 Tp6g39800 Tp6g39860 Tp6g39970 Tp6g39990 Tp6g40150 Tp6g40190 Tp6g40260 Tp6g40350 Tp6g40440 Tp6g40490 Tp6g40680 Tp6g40690 Tp6g40710 Tp6g40730 Tp6g40740 Tp6g40760 Tp6g40800 Tp6g40870 Tp6g40910 Tp6g40930 Tp6g40960 Tp6g41050
Tp6g41090 Tp6g41160 Tp6g41170 Tp6g41190 Tp6g41220 Tp6g41230 Tp7g00050 Tp7g00080 Tp7g00130 Tp7g00170 Tp7g00370 Tp7g00410 Tp7g00420 Tp7g00510 Tp7g00590 Tp7g00630 Tp7g00810 Tp7g00820 Tp7g01080 Tp7g01100 Tp7g01130 Tp7g01150 Tp7g01230 Tp7g01260 Tp7g01330
Tp7g01660 Tp7g01680 Tp7g01730 Tp7g01750 Tp7g01840 Tp7g01930 Tp7g02070 Tp7g02080 Tp7g02200 Tp7g02380 Tp7g02430 Tp7g02440 Tp7g02450 Tp7g02660 Tp7g02900 Tp7g03050 Tp7g03120 Tp7g03500 Tp7g03540 Tp7g03680 Tp7g03750 Tp7g03810 Tp7g03860 Tp7g03970 Tp7g04250
Tp7g04350 Tp7g04520 Tp7g04640 Tp7g04660 Tp7g04690 Tp7g05100 Tp7g05190 Tp7g05300 Tp7g05370 Tp7g05490 Tp7g05690 Tp7g05720 Tp7g05910 Tp7g05920 Tp7g05930 Tp7g05960 Tp7g06520 Tp7g06540 Tp7g06610 Tp7g06890 Tp7g07040 Tp7g07260 Tp7g07420 Tp7g07500 Tp7g07940
Tp7g08020 Tp7g08160 Tp7g08260 Tp7g08460 Tp7g08620 Tp7g09210 Tp7g09690 Tp7g10210 Tp7g10480 Tp7g10660 Tp7g10680 Tp7g10710 Tp7g10750 Tp7g10800 Tp7g10920 Tp7g10950 Tp7g10960 Tp7g10980 Tp7g10990 Tp7g11150 Tp7g11240 Tp7g11450 Tp7g11490 Tp7g11500 Tp7g11520
Tp7g11550 Tp7g11590 Tp7g11650 Tp7g11740 Tp7g12070 Tp7g12080 Tp7g12300 Tp7g12310 Tp7g12330 Tp7g12340 Tp7g12350 Tp7g12360 Tp7g12410 Tp7g12720 Tp7g12790 Tp7g12820 Tp7g12850 Tp7g12860 Tp7g12920 Tp7g12950 Tp7g13100 Tp7g13150 Tp7g13220 Tp7g13360 Tp7g13630
Tp7g13700 Tp7g13790 Tp7g13800 Tp7g13830 Tp7g14250 Tp7g14310 Tp7g14380 Tp7g14390 Tp7g14550 Tp7g14640 Tp7g14650 Tp7g14780 Tp7g14840 Tp7g14980 Tp7g15210 Tp7g15320 Tp7g15340 Tp7g15350 Tp7g15430 Tp7g15500 Tp7g15600 Tp7g15790 Tp7g15800 Tp7g15840 Tp7g15950
Tp7g15960 Tp7g15970 Tp7g16110 Tp7g16140 Tp7g16170 Tp7g16210 Tp7g16330 Tp7g16360 Tp7g16390 Tp7g16460 Tp7g16470 Tp7g16480 Tp7g16540 Tp7g16600 Tp7g16620 Tp7g16630 Tp7g16640 Tp7g16650 Tp7g16790 Tp7g16800 Tp7g16820 Tp7g16830 Tp7g16860 Tp7g16870 Tp7g16980
Tp7g17030 Tp7g17080 Tp7g17110 Tp7g17140 Tp7g17150 Tp7g17190 Tp7g17210 Tp7g17280 Tp7g17330 Tp7g17480 Tp7g17530 Tp7g17680 Tp7g17730 Tp7g17740 Tp7g17830 Tp7g17840 Tp7g17890 Tp7g17900 Tp7g18010 Tp7g18100 Tp7g18190 Tp7g18300 Tp7g18310 Tp7g18320 Tp7g18380
Tp7g18600 Tp7g18720 Tp7g19180 Tp7g19210 Tp7g19230 Tp7g19360 Tp7g19500 Tp7g19520 Tp7g19560 Tp7g19670 Tp7g19720 Tp7g19730 Tp7g19860 Tp7g19880 Tp7g20000 Tp7g20010 Tp7g20050 Tp7g20170 Tp7g20180 Tp7g20200 Tp7g20220 Tp7g20430 Tp7g20800 Tp7g20810 Tp7g20840
Tp7g20920 Tp7g20940 Tp7g21020 Tp7g21140 Tp7g21150 Tp7g21220 Tp7g21300 Tp7g21310 Tp7g21470 Tp7g21560 Tp7g21630 Tp7g21670 Tp7g21730 Tp7g21890 Tp7g21930 Tp7g21980 Tp7g22020 Tp7g22210 Tp7g22220 Tp7g22360 Tp7g22410 Tp7g22480 Tp7g22490 Tp7g22530 Tp7g22580
Tp7g22620 Tp7g22730 Tp7g22740 Tp7g22750 Tp7g22820 Tp7g22850 Tp7g22900 Tp7g22920 Tp7g22970 Tp7g23130 Tp7g23140 Tp7g23150 Tp7g23190 Tp7g23250 Tp7g23340 Tp7g23420 Tp7g23530 Tp7g23540 Tp7g23590 Tp7g23640 Tp7g23670 Tp7g23690 Tp7g23700 Tp7g23740 Tp7g23830
Tp7g23850 Tp7g23920 Tp7g24020 Tp7g24090 Tp7g24210 Tp7g24230 Tp7g24510 Tp7g24590 Tp7g24710 Tp7g24740 Tp7g24760 Tp7g24800 Tp7g24850 Tp7g25020 Tp7g25060 Tp7g25070 Tp7g25260 Tp7g25320 Tp7g25370 Tp7g25400 Tp7g25430 Tp7g25470 Tp7g25540 Tp7g25550 Tp7g25560
Tp7g25600 Tp7g25630 Tp7g25840 Tp7g25950 Tp7g25980 Tp7g26100 Tp7g26120 Tp7g26210 Tp7g26250 Tp7g26450 Tp7g26510 Tp7g26590 Tp7g26660 Tp7g26710 Tp7g26820 Tp7g26830 Tp7g26930 Tp7g27000 Tp7g27150 Tp7g27230 Tp7g27240 Tp7g27320 Tp7g27600 Tp7g27740 Tp7g27940
Tp7g27960 Tp7g28180 Tp7g28210 Tp7g28220 Tp7g28270 Tp7g28430 Tp7g28440 Tp7g28470 Tp7g28590 Tp7g28600 Tp7g28620 Tp7g28660 Tp7g28740 Tp7g28760 Tp7g28770 Tp7g28860 Tp7g29050 Tp7g29140 Tp7g29150 Tp7g29350 Tp7g29360 Tp7g29400 Tp7g29410 Tp7g29420 Tp7g29440
Tp7g29480 Tp7g29510 Tp7g29550 Tp7g29580 Tp7g29620 Tp7g29630 Tp7g29700 Tp7g29740 Tp7g29770 Tp7g29850 Tp7g29860 Tp7g29910 Tp7g29920 Tp7g29940 Tp7g29960 Tp7g30000 Tp7g30120 Tp7g30330 Tp7g30420 Tp7g30430 Tp7g30480 Tp7g30490 Tp7g30600 Tp7g30650 Tp7g30820
Tp7g30860 Tp7g30870 Tp7g30880 Tp7g30900 Tp7g30930 Tp7g31000 Tp7g31020 Tp7g31110 Tp7g31130 Tp7g31140 Tp7g31380 Tp7g31400 Tp7g31610 Tp7g31790 Tp7g31860 Tp7g31900 Tp7g31930 Tp7g31970 Tp7g32070 Tp7g32090 Tp7g32140 Tp7g32150 Tp7g32180 Tp7g32290 Tp7g32340
Tp7g32400 Tp7g32430 Tp7g32440 Tp7g32470 Tp7g32830 Tp7g32850 Tp7g32860 Tp7g32880 Tp7g32910 Tp7g32920 Tp7g32940 Tp7g33050 Tp7g33150 Tp7g33220 Tp7g33240 Tp7g33280 Tp7g33340 Tp7g33390 Tp7g33570 Tp7g33620 Tp7g33640 Tp7g33670 Tp7g33700 Tp7g33710 Tp7g33830
Tp7g33860 Tp7g34070 Tp7g34110 Tp7g34120 Tp7g34170 Tp7g34260 Tp7g34320 Tp7g34360 Tp7g34460 Tp7g34560 Tp7g34660 Tp7g34770 Tp7g34780 Tp7g34790 Tp7g34800 Tp7g34820 Tp7g34830 Tp7g34910 Tp7g35090 Tp7g35190 Tp7g35230 Tp7g35240 Tp7g35330 Tp7g35400 Tp7g35580
Tp7g35620 Tp7g35690 Tp7g35770 Tp7g35790 Tp7g35830 Tp7g35860 Tp7g35910 Tp7g35940 Tp7g35950 Tp7g35990 Tp7g36040 Tp7g36150 Tp7g36160 Tp7g36270 Tp7g36430 Tp7g36450 Tp7g36530 Tp7g36610 Tp7g36720 Tp7g36750 Tp7g36760 Tp7g36790 Tp7g36870 Tp7g36940 Tp7g36950
Tp7g37020 Tp7g37030 Tp7g37040 Tp7g37050 Tp7g37070 Tp7g37200 Tp7g37250 Tp7g37260 Tp7g37300 Tp7g37310 Tp7g37340 Tp7g37350 Tp7g37390 Tp7g37410 Tp7g37440 Tp7g37450 Tp7g37460 Tp7g37480 Tp7g37520 Tp7g37640

Regulon: Tp2g13010 targets
